Carbohydrate-active enzymes of one genome, by CAZy family (locus or protein name [GenBank protein]).
Glycoside Hydrolases (GH) in 16 proteins; GlycosylTransferases (GT) in 22 proteins; Polysaccharide Lyases (PL) in 1 proteins; Carbohydrate Esterases (CE) in 2 proteins; Carbohydrate-Binding Modules (CBM) in 6 proteins

GH1 (2): F1612_13340 [QGY89229.1]; F1612_03210 (LacG) [QGY87408.1]
GH13 (2): F1612_06970 [QGY88057.1]; F1612_12310 (TreC) [QGY89044.1]
GH32 (1): F1612_04040 [QGY87548.1]
GH73 (6): F1612_09370 [QGY88507.1]; F1612_05610 [QGY87800.1]; F1612_02640 [QGY89415.1]; F1612_10115 [QGY88644.1]; F1612_01185 [QGY87040.1]; F1612_00685 [QGY86944.1]
GH170 (1): F1612_13705 [QGY89494.1]
GHnc (4): F1612_04425 [QGY87619.1]; F1612_03730 (SceD) [QGY87496.1]; F1612_00010 [QGY89379.1]; F1612_01115 (IsaA) [QGY87026.1]
GT2 (5): F1612_11345 [QGY88883.1]; F1612_13380 [QGY89236.1]; F1612_11020 [QGY88818.1]; F1612_00575 (PgaC) [QGY86925.1]; F1612_01230 [QGY87049.1]
GT4 (8): F1612_11735 [QGY88954.1]; F1612_14010 [QGY89353.1]; F1612_13860 [QGY89325.1]; F1612_07200 (BshA) [QGY88102.1]; F1612_09465 (fragment) [QGY88526.1]; F1612_11730 [QGY88953.1]; F1612_13875 [QGY89328.1]; F1612_00665 (GtfA) [QGY86940.1]
GT8 (1): F1612_00670 (GtfB) [QGY86941.1]
GT26 (1): F1612_11365 [QGY88886.1]
GT28 (2): F1612_07410 [QGY88141.1]; F1612_09575 [QGY88543.1]
GT51 (3): F1612_07240 [QGY88110.1]; F1612_04870 [QGY87699.1]; F1612_05855 [QGY87846.1]
GT119 (2): F1612_09055 [QGY88446.1]; F1612_03790 [QGY87507.1]
PL8 (1): F1612_03140 [QGY87396.1]
CE4 (1): F1612_00565 (IcaB) [QGY86923.1]
CE9 (1): F1612_11035 (NagA) [QGY88821.1]
CBM50 (4): F1612_07080 (EbpS) [QGY88079.1]; F1612_14105 (SpA) [QGY89372.1]; F1612_10735 [QGY88764.1]; F1612_08355 [QGY88316.1]
CBM50+CBM50 (1): F1612_11220 [QGY88858.1]
CBM50+CBM50+CBM50 (1): F1612_12365 (AaA) [QGY89054.1]

The entry described above is Staphylococcus aureus NCCP 16830.